L-tryptophan biosynthesis in Fermentimonas caenicola

Class: Amino-acid biosynthesis. Proteins placed by automatic annotation (unreviewed entries).

Sub-pathway: L-tryptophan from chorismate
Step 2 of 5: anthranilate phosphoribosyltransferase (EC 2.4.2.18). Genes: trpD (ING2E5B_2136, A0A098C1V2)
  N-(5-phospho-beta-D-ribosyl)anthranilate + diphosphate = 5-phospho-alpha-D-ribose 1-diphosphate + anthranilate [RHEA:11768]
Step 3 of 5: phosphoribosylanthranilate isomerase (EC 5.3.1.24). Genes: trpF (ING2E5B_2134, A0A098C4L3)
  N-(5-phospho-beta-D-ribosyl)anthranilate = 1-(2-carboxyphenylamino)-1-deoxy-D-ribulose 5-phosphate [RHEA:21540]
Step 4 of 5: indole-3-glycerol-phosphate synthase (EC 4.1.1.48). Genes: trpC (ING2E5B_2135, A0A098C370)
  1-(2-carboxyphenylamino)-1-deoxy-D-ribulose 5-phosphate + H(+) = (1S,2R)-1-C-(indol-3-yl)glycerol 3-phosphate + CO2 + H2O [RHEA:23476]
Step 5 of 5: tryptophan synthase (EC 4.2.1.20). Genes: trpB2 (ING2E5B_0786, A0A098C0W4), trpA (ING2E5B_2133, A0A098C356), trpB (ING2E5B_2139, A0A098C4L8)
  (1S,2R)-1-C-(indol-3-yl)glycerol 3-phosphate + L-serine = D-glyceraldehyde 3-phosphate + L-tryptophan + H2O [RHEA:10532]
